A KEGG organism pathway
Organism: Sulfonitrofixus jiaomeiensis (Prokaryotes > Bacteria > Campylobacterota > Sulfonitrofixus)
The steps and any description are KEGG's general ones. This genome's genes are matched to them by orthology.
Only part of this genome's gene assignments is listed here.

Reactions:
  UDP-glucuronate <=> UDP-D-galacturonate (R01385, EC 5.1.3.6). Catalysed by UDP-glucuronate 4-epimerase: WCY20_09830.

This pathway is Ascorbate and aldarate metabolism - Sulfonitrofixus jiaomeiensis.
KEGG pathway sji00053
Class: Metabolism > Carbohydrate metabolism

Modules complete in this genome:
  UDP-GlcA/GalA biosynthesis, UDP-Glc => UDP-GlcA => UDP-GalA (M00999)
